# Autophagy - other - Tribolium castaneum (red flour beetle)
KEGG pathway tca04136
Organism: Tribolium castaneum (red flour beetle) (Eukaryotes > Animals > Insects > Coleoptera)
Genes are placed on KEGG's reference pathway by orthology. The organism may not use every step.
Class: Cellular Processes > Transport and catabolism

Interactions and regulation (reference wiring, genes placed by orthology)
  Key: -> activation, -| inhibition, => induced expression, =| repressed expression, --- binding, -+- dissociation, ..> indirect effect, -/- lost interaction, ... state change.
  raptor --- mTor
  mTor --- Lst8
  the complex of raptor + mTor + Lst8 -| the complex of Atg1 + Atg13 + Atg101 (phosphorylation)
  the complex of raptor + mTor + Lst8 -> Tap42
  Tap42 -> mts
  mts -| the complex of Atg1 + Atg13 + Atg101 (dephosphorylation)
  Atg1 -> Atg13
  Atg13 --- Atg101
  Pi3K59F -> 1-Phosphatidyl-D-myo-inositol (phosphorylation)
  Atg10 -> Atg12
  Atg5 --- Atg12
  Atg16/662979 [ATG16L1] --- the complex of Atg12 + Atg5
  the complex of Atg16/662979 [ATG16L1] + Atg12 + Atg5 -> 661847 [GABARAP] (indirect effect)
  the complex of Atg16/662979 [ATG16L1] + Atg12 + Atg5 -> Atg3
  Atg3 -> 661847 [GABARAP]
  Atg4b/Atg4a -> 661847 [GABARAP]
  Atg4b/Atg4a -| the complex of 661847 [GABARAP] + Phosphatidylethanolamine
  Atg7 -> Atg12; 661847 [GABARAP]

Genes
  raptor (658299): regulatory-associated protein of mTOR [K07204]
  mTor (660499): serine/threonine-protein kinase mTOR [K07203; EC 2.7.11.1]
  Lst8 (661740): target of rapamycin complex subunit lst8 [K08266]
  Atg1 (659114): serine/threonine-protein kinase unc-51 [K08269; EC 2.7.11.1]
  Atg13 (657147): autophagy-related protein 13 homolog [K08331]
  Atg101 (658637): autophagy-related protein 101 [K19730]
  Tap42 (659645): immunoglobulin-binding protein 1 [K17606]
  mts (662352): serine/threonine-protein phosphatase 2A catalytic subunit beta isoform [K04382; EC 3.1.3.16]
  Atg9 (657338): autophagy-related protein 9A [K17907]
  Atg2 (657534): autophagy-related protein 2 homolog A [K17906]
  Atg18a (658015): WD repeat domain phosphoinositide-interacting protein 2 [K17908]
  Atg6 (659934): beclin-1-like protein [K08334]
  Pi3K59F (656409): phosphatidylinositol 3-kinase catalytic subunit type 3 [K00914; EC 2.7.1.137]
  Vps15 (659265): phosphoinositide 3-kinase regulatory subunit 4 [K08333; EC 2.7.11.1]
  Atg12 (655119): autophagy-related 12-like [K08336]
  Atg5 (662663): autophagy protein 5 [K08339]
  Atg16 (656670): autophagy-related protein 16-1 [K17890]
  662979: autophagy-related protein 16-1 [K17890]
  Atg7 (657372): ubiquitin-like modifier-activating enzyme ATG7 [K08337]
  Atg10 (103314258): ubiquitin-like-conjugating enzyme ATG10 [K17888]
  Atg3 (655634): ubiquitin-like-conjugating enzyme ATG3 [K08343]
  661847: gamma-aminobutyric acid receptor-associated protein [K08341]
  Atg4b (659720): cysteine protease ATG4D [K08342; EC 3.4.22.-]
  Atg4a (661682): cysteine protease ATG4B [K08342; EC 3.4.22.-]
